Gluconeogenesis in Rhizorhabdus dicambivorans Ndbn-20

Genome GCF_002355275.1 (Alphaproteobacteria); 3 of 6 orthologous groups present.

- PpsA, Phosphoenolpyruvate synthase/pyruvate phosphate dikinase (COG0574; EC 2.7.9.1;EC 2.7.9.2): CMV14_RS05265 (WP_066964026.1, 793 aa), CMV14_RS10925 (WP_066958930.1, 890 aa)
- PckA, Phosphoenolpyruvate carboxykinase, ATP-dependent (COG1866; EC 4.1.1.49): CMV14_RS13740 (WP_066963303.1, 532 aa)
- SuhB, Archaeal fructose-1,6-bisphosphatase (COG0483; EC 3.1.3.11): CMV14_RS00015 (WP_238147322.1, 250 aa), CMV14_RS00995 (WP_066965360.1, 273 aa), CMV14_RS02530 (WP_066969696.1, 264 aa), CMV14_RS23370 (WP_066968700.1, 259 aa)
Not found in this genome: PckG (COG1274), Fbp (COG0158), FbpC (COG3855)
